Lanosterol biosynthesis in Scytalidium lignicola

Class: Terpene metabolism. Proteins placed by automatic annotation (unreviewed entries).

Sub-pathway: lanosterol from farnesyl diphosphate
Step 1 of 3: squalene synthase (EC 2.5.1.21). Genes: B7463_g12012 (A0A3E2GTG8)
  2 (2E,6E)-farnesyl diphosphate + NADPH + H(+) = squalene + 2 diphosphate + NADP(+) [RHEA:32295]
  2 (2E,6E)-farnesyl diphosphate + NADH + H(+) = squalene + 2 diphosphate + NAD(+) [RHEA:32299]
Step 2 of 3: squalene monooxygenase (EC 1.14.14.17). Genes: B7463_g1476 (A0A3E2HN87)
  squalene + reduced [NADPH--hemoprotein reductase] + O2 = (S)-2,3-epoxysqualene + oxidized [NADPH--hemoprotein reductase] + H2O + H(+) [RHEA:25282]
